Valine, leucine and isoleucine degradation - Chryseobacterium arthrosphaerae
KEGG pathway carh00280
Organism: Chryseobacterium arthrosphaerae (Prokaryotes > Bacteria > Bacteroidota > Chryseobacterium)
Genes are placed on KEGG's reference pathway by orthology. The organism may not use every step.
Class: Metabolism > Amino acid metabolism

## Propanoyl-CoA metabolism, propanoyl-CoA => succinyl-CoA (module M00741, partly present)
Step 1: Propanoyl-CoA => (S)-Methylmalonyl-CoA. Reaction R01859. No gene is listed for this step.
Step 2: (S)-Methylmalonyl-CoA <=> (R)-Methylmalonyl-CoA. (R)-Methylmalonyl-CoA <=> (S)-Methylmalonyl-CoA (R02765, EC 5.1.99.1). Catalysed by methylmalonyl-CoA/ethylmalonyl-CoA epimerase: mce (EGY05_01325).
Step 3: (R)-Methylmalonyl-CoA <=> Succinyl-CoA (R00833, EC 5.4.99.2). Catalysed by methylmalonyl-CoA mutase: EGY05_10200, EGY05_20665.

## Further reactions
  L-Leucine <=> 4-Methyl-2-oxopentanoate. L-Leucine + 2-Oxoglutarate <=> 4-Methyl-2-oxopentanoate + L-Glutamate (R01090, EC 2.6.1.42). Catalysed by branched-chain amino acid aminotransferase: ilvE (EGY05_04350), EGY05_07080.
  4-Methyl-2-oxopentanoate + Thiamin diphosphate => 3-Methyl-1-hydroxybutyl-ThPP. 4-Methyl-2-oxopentanoate + Thiamin diphosphate <=> 3-Methyl-1-hydroxybutyl-ThPP + CO2 (R07601, EC 1.2.4.4). Catalysed by 2-oxoisovalerate dehydrogenase E1 component: EGY05_04615.
  3-Methyl-1-hydroxybutyl-ThPP + Enzyme N6-(lipoyl)lysine <=> [Dihydrolipoyllysine-residue (2-methylpropanoyl)transferase] S-(3-methylbutanoyl)dihydrolipoyllysine + Thiamin diphosphate (R07602, EC 1.2.4.4). Catalysed by 2-oxoisovalerate dehydrogenase E1 component: EGY05_04615.
  Enzyme N6-(dihydrolipoyl)lysine => Enzyme N6-(lipoyl)lysine. Enzyme N6-(dihydrolipoyl)lysine + NAD+ <=> Enzyme N6-(lipoyl)lysine + NADH + H+ (R07618, EC 1.8.1.4). Catalysed by dihydrolipoyl dehydrogenase: lpdA (EGY05_05685), lpdA (EGY05_10695), lpdA (EGY05_14075).
  3-Methylcrotonyl-CoA => 3-Methylglutaconyl-CoA. ATP + 3-Methylcrotonyl-CoA + HCO3- <=> ADP + Orthophosphate + 3-Methylglutaconyl-CoA (R04138, EC 6.4.1.4). Catalysed by 3-methylcrotonyl-CoA carboxylase beta subunit: EGY05_00850.
  (S)-3-Hydroxy-3-methylglutaryl-CoA => Acetoacetate. (S)-3-Hydroxy-3-methylglutaryl-CoA <=> Acetyl-CoA + Acetoacetate (R01360, EC 4.1.3.4). Catalysed by hydroxymethylglutaryl-CoA lyase: EGY05_22325.
  3-Methyl-2-oxobutanoic acid + Thiamin diphosphate => 2-Methyl-1-hydroxypropyl-ThPP. 3-Methyl-2-oxobutanoic acid + Thiamin diphosphate <=> 2-Methyl-1-hydroxypropyl-ThPP + CO2 (R07599, EC 1.2.4.4). Catalysed by 2-oxoisovalerate dehydrogenase E1 component: EGY05_04615.
  2-Methyl-1-hydroxypropyl-ThPP + Enzyme N6-(lipoyl)lysine <=> [Dihydrolipoyllysine-residue (2-methylpropanoyl)transferase] S-(2-methylpropanoyl)dihydrolipoyllysine + Thiamin diphosphate (R07600, EC 1.2.4.4). Catalysed by 2-oxoisovalerate dehydrogenase E1 component: EGY05_04615.
  (S)-3-Methyl-2-oxopentanoic acid + Thiamin diphosphate => 2-Methyl-1-hydroxybutyl-ThPP. (S)-3-Methyl-2-oxopentanoic acid + Thiamin diphosphate <=> 2-Methyl-1-hydroxybutyl-ThPP + CO2 (R07603, EC 1.2.4.4). Catalysed by 2-oxoisovalerate dehydrogenase E1 component: EGY05_04615.
  Enzyme N6-(lipoyl)lysine + 2-Methyl-1-hydroxybutyl-ThPP => [Dihydrolipoyllysine-residue (2-methylpropanoyl)transferase] S-(2-methylbutanoyl)dihydrolipoyllysine + Thiamin diphosphate. 2-Methyl-1-hydroxybutyl-ThPP + Enzyme N6-(lipoyl)lysine <=> [Dihydrolipoyllysine-residue (2-methylpropanoyl)transferase] S-(2-methylbutanoyl)dihydrolipoyllysine + Thiamin diphosphate (R07604, EC 1.2.4.4). Catalysed by 2-oxoisovalerate dehydrogenase E1 component: EGY05_04615.
  2-Methylacetoacetyl-CoA => Propanoyl-CoA + Acetyl-CoA. Propanoyl-CoA + Acetyl-CoA <=> CoA + 2-Methylacetoacetyl-CoA (R00927, EC 2.3.1.16). Catalysed by acetyl-CoA acyltransferase: EGY05_07810.
  Acetyl-CoA <=> Acetoacetyl-CoA. 2 Acetyl-CoA <=> CoA + Acetoacetyl-CoA (R00238, EC 2.3.1.16, 2.3.1.9). Catalysed by acetyl-CoA C-acetyltransferase: EGY05_07575, EGY05_10115, EGY05_23065; acetyl-CoA acyltransferase: EGY05_07810.
  Acetyl-CoA + Acetoacetyl-CoA => (S)-3-Hydroxy-3-methylglutaryl-CoA. (S)-3-Hydroxy-3-methylglutaryl-CoA + CoA <=> Acetyl-CoA + H2O + Acetoacetyl-CoA (R01978, EC 2.3.3.10). Catalysed by hydroxymethylglutaryl-CoA synthase: EGY05_15525.
  (S)-Methylmalonate semialdehyde => Methylmalonate. (S)-Methylmalonate semialdehyde + NAD+ + H2O <=> Methylmalonate + NADH + H+ (R03869, EC 1.2.1.3). Catalysed by aldehyde dehydrogenase (NAD+): EGY05_10390, EGY05_13970.
  Acetoacetate <=> Acetoacetyl-CoA. Succinyl-CoA + Acetoacetate <=> Succinate + Acetoacetyl-CoA (R00410, EC 2.8.3.5). Catalysed by 3-oxoacid CoA-transferase subunit A: EGY05_04895; 3-oxoacid CoA-transferase subunit B: EGY05_04905.
  L-Valine <=> 3-Methyl-2-oxobutanoic acid. L-Valine + 2-Oxoglutarate <=> 3-Methyl-2-oxobutanoic acid + L-Glutamate (R01214, EC 2.6.1.42). Catalysed by branched-chain amino acid aminotransferase: ilvE, EGY05_07080.
  L-Isoleucine <=> (S)-3-Methyl-2-oxopentanoic acid. L-Isoleucine + 2-Oxoglutarate <=> (S)-3-Methyl-2-oxopentanoic acid + L-Glutamate (R02199, EC 2.6.1.42). Catalysed by branched-chain amino acid aminotransferase: ilvE, EGY05_07080.
